One subsystem of Gut microbiome atlas model msp_0382, a genome-scale metabolic model of unclassified Lachnospiraceae (metagenomic species pangenome msp_0382): 14 reactions.
The model file names no subsystems; reactions are grouped by the subsystem or pathway that their identifiers have in BiGG, VMH, KEGG or MetaCyc, so a group may be only a fragment of its pathway.

1. 5,6,7,8-Tetrahydrofolate:NAD+ oxidoreductase, EC 1.5.1.3
   NADH + H+ + Dihydrofolate -> NAD + Tetrahydrofolate  (cytosol)

2. Formate:tetrahydrofolate ligase (ADP-forming), EC 3.5.4.9, 6.3.4.3
   ATP + Formate + Tetrahydrofolate -> ADP + Phosphate + 10-Formyltetrahydrofolate  (cytosol)

3. 5,10-Methenyltetrahydrofolate 5-hydrolase(decyclizing), EC 3.5.4.9, 6.3.4.3
   H2O + 5-10-Methenyltetrahydrofolate <-> H+ + 10-Formyltetrahydrofolate  (cytosol)

4. 10-Formyltetrahydrofolate:L-methionyl-tRNA N-formyltransferase, EC 2.1.2.9
   10-Formyltetrahydrofolate + L-Methionyl-tRNA -> H+ + Tetrahydrofolate + N-Formylmethionyl-tRNA  (cytosol)

5. dihydrofolate reductase, EC 1.5.1.3
   2 NADP + Tetrahydrofolate -> 2 NADPH + 2 H+ + Folate  (cytosol)

6. 5,6,7,8-Tetrahydrofolate:NAD+ oxidoreductase, EC 1.5.1.3
   2 NAD + Tetrahydrofolate <-> 2 NADH + 2 H+ + Folate  (cytosol)

7. 5,6,7,8-Tetrahydrofolate:NADP+ oxidoreductase, EC 1.5.1.3
   NADPH + H+ + Dihydrofolate -> NADP + Tetrahydrofolate  (cytosol)

8. 5,10-methylenetetrahydrofolate:NADP+ oxidoreductase, EC 1.5.1.5
   NADP + 5-10-Methylenetetrahydrofolate <-> NADPH + 5-10-Methenyltetrahydrofolate  (cytosol)

9. rxn03005, EC 2.1.2.2
   H2O + 5-10-Methenyltetrahydrofolate + GAR -> 2 H+ + Tetrahydrofolate + N-Formyl-GAR  (cytosol)

10. 5-methyltetrahydrofolate:NADP+ oxidoreductase, EC 1.5.1.20, 1.7.99.5
   NADPH + H+ + 5-10-Methylenetetrahydrofolate -> NADP + 5-Methyltetrahydrofolate  (cytosol)

11. Dihydrofolate:NAD+ oxidoreductase, EC 1.5.1.3
   NAD + Dihydrofolate -> NADH + H+ + Folate  (cytosol)

12. Dihydrofolate:NADP+ oxidoreductase, EC 1.5.1.3
   NADP + Dihydrofolate -> NADPH + H+ + Folate  (cytosol)

13. 5-Formyltetrahydrofolate cyclo-ligase (ADP-forming), EC 6.3.3.2
   ATP + 5-Formyltetrahydrofolate -> ADP + Phosphate + 5-10-Methenyltetrahydrofolate  (cytosol)

14. 5-methyltetrahydrofolate:NAD+ oxidoreductase, EC 1.5.1.20
   NADH + H+ + 5-10-Methylenetetrahydrofolate -> NAD + 5-Methyltetrahydrofolate  (cytosol)

Subsystem: One carbon pool by folate